MapMan bin: Protein biosynthesis > ribosome biogenesis > rRNA biosynthesis > ITS1 rRNA removal
Species: Coffea canephora
Database: MapMan bin assignment (PLAZA 5.0)
Identifier: 17.1.1.8
Parent bin: Protein biosynthesis > ribosome biogenesis > rRNA biosynthesis
Child terms with annotated genes: Protein biosynthesis > ribosome biogenesis > rRNA biosynthesis > ITS1 rRNA removal > assembly factor (BRX1) (1); Protein biosynthesis > ribosome biogenesis > rRNA biosynthesis > ITS1 rRNA removal > pre-rRNA cleavage factor (SLX9) (1); Protein biosynthesis > ribosome biogenesis > rRNA biosynthesis > ITS1 rRNA removal > pre-rRNA processing endonuclease (NOB1) (1)

Protein biosynthesis > ribosome biogenesis > rRNA biosynthesis > ITS1 rRNA removal > assembly factor (BRX1) (1):
- Cc05_g12350

Protein biosynthesis > ribosome biogenesis > rRNA biosynthesis > ITS1 rRNA removal > pre-rRNA cleavage factor (SLX9) (1):
Cc02_g19170

Protein biosynthesis > ribosome biogenesis > rRNA biosynthesis > ITS1 rRNA removal > pre-rRNA processing endonuclease (NOB1) (1):
Cc08_g14490
